A KEGG organism pathway
Organism: Paraburkholderia acidiphila (Prokaryotes > Bacteria > Betaproteobacteria > Paraburkholderia)
The steps and any description are KEGG's general ones. This genome's genes are matched to them by orthology.

Genes
- FAZ97_03025: glycoside hydrolase family 2 protein [K01192; EC 3.2.1.25]
- FAZ97_26590: SUMF1/EgtB/PvdO family nonheme iron enzyme [K13444; EC 1.8.3.7]
- FAZ97_30120: SUMF1/EgtB/PvdO family nonheme iron enzyme [K13444; EC 1.8.3.7]
- FAZ97_32270: SUMF1/EgtB/PvdO family nonheme iron enzyme [K13444; EC 1.8.3.7]

Name of this pathway: Lysosome - Paraburkholderia acidiphila
KEGG pathway pacp04142
Class: Cellular Processes > Transport and catabolism
